Organism: Ifrita kowaldi. Proteins placed by automatic annotation (unreviewed entries).

Sub-pathway: dUMP from dCTP (dUTP route)
Step 2 of 2: dUTP diphosphatase (EC 3.6.1.23). Genes: Dut (IFRKOW_R05933, A0A7K6PVK0)
  dUTP + H2O = dUMP + diphosphate + H(+) [RHEA:10248]

Pathway: dUMP biosynthesis (pyrimidine metabolism) in Ifrita kowaldi.
